Glycolysis / Gluconeogenesis - Rossellomorea vietnamensis
KEGG pathway bvq00010
Organism: Rossellomorea vietnamensis (Prokaryotes > Bacteria > Bacilli > Rossellomorea)
Projected from a reference pathway through KEGG orthologs, so not all of it need apply to this organism.
Class: Metabolism > Carbohydrate metabolism

Glycolysis (Embden-Meyerhof pathway), glucose => pyruvate (module M00001, complete in this genome):
Step 1: alpha-D-Glucose => alpha-D-Glucose 6-phosphate. ATP + alpha-D-Glucose <=> ADP + alpha-D-Glucose 6-phosphate (R01786, EC 2.7.1.2). Catalysed by glucokinase: FHE72_14920.
Step 2: alpha-D-Glucose 6-phosphate <=> D-Fructose 6-phosphate (R13199, EC 5.3.1.9). Catalysed by glucose-6-phosphate isomerase: FHE72_19370.
Step 3: D-Fructose 6-phosphate => D-Fructose 1,6-bisphosphate. ATP + D-Fructose 6-phosphate <=> ADP + D-Fructose 1,6-bisphosphate (R00756, EC 2.7.1.11). Catalysed by 6-phosphofructokinase 1: pfkA (FHE72_16545).
Step 4: D-Fructose 1,6-bisphosphate <=> Glycerone phosphate + D-Glyceraldehyde 3-phosphate (R01068, EC 4.1.2.13). Catalysed by fructose-bisphosphate aldolase, class I: FHE72_19575; fructose-bisphosphate aldolase, class II: FHE72_22495.
Step 5: Glycerone phosphate <=> D-Glyceraldehyde 3-phosphate. D-Glyceraldehyde 3-phosphate <=> Glycerone phosphate (R01015, EC 5.3.1.1). Catalysed by triosephosphate isomerase (TIM): FHE72_20335.
Step 6: D-Glyceraldehyde 3-phosphate <=> 3-Phospho-D-glyceroyl phosphate. D-Glyceraldehyde 3-phosphate + Orthophosphate + NAD+ <=> 3-Phospho-D-glyceroyl phosphate + NADH + H+ (R01061, EC 1.2.1.12, 1.2.1.59). Catalysed by glyceraldehyde 3-phosphate dehydrogenase (phosphorylating): gap (FHE72_20345); glyceraldehyde-3-phosphate dehydrogenase (NAD(P)+) (phosphorylating): FHE72_16460. Alternatively: D-Glyceraldehyde 3-phosphate + Orthophosphate + NADP+ <=> 3-Phospho-D-glyceroyl phosphate + NADPH + H+ (R01063, EC 1.2.1.59). Catalysed by glyceraldehyde-3-phosphate dehydrogenase (NAD(P)+) (phosphorylating): FHE72_16460.
Step 7: 3-Phospho-D-glyceroyl phosphate <=> 3-Phospho-D-glycerate. ATP + 3-Phospho-D-glycerate <=> ADP + 3-Phospho-D-glyceroyl phosphate (R01512, EC 2.7.2.3). Catalysed by phosphoglycerate kinase: pgk (FHE72_20340).
Step 8: 3-Phospho-D-glycerate <=> 2-Phospho-D-glycerate. 2-Phospho-D-glycerate <=> 3-Phospho-D-glycerate (R01518, EC 5.4.2.11, 5.4.2.12). Catalysed by 2,3-bisphosphoglycerate-dependent phosphoglycerate mutase: FHE72_01225, FHE72_05305, FHE72_07080, FHE72_14475, gpmA (FHE72_16780); 2,3-bisphosphoglycerate-independent phosphoglycerate mutase: FHE72_20330.
Step 9: 2-Phospho-D-glycerate <=> Phosphoenolpyruvate. 2-Phospho-D-glycerate <=> Phosphoenolpyruvate + H2O (R00658, EC 4.2.1.11). Catalysed by enolase 1/2/3: FHE72_20325.
Step 10: Phosphoenolpyruvate => Pyruvate. ATP + Pyruvate <=> ADP + Phosphoenolpyruvate (R00200, EC 2.7.1.40). Catalysed by pyruvate kinase: pyk (FHE72_16540).

Pyruvate oxidation, pyruvate => acetyl-CoA (module M00307, complete in this genome):
Step 1: Pyruvate + Thiamin diphosphate => 2-(alpha-Hydroxyethyl)thiamine diphosphate. Pyruvate + Thiamin diphosphate <=> 2-(alpha-Hydroxyethyl)thiamine diphosphate + CO2 (R00014, EC 1.2.4.1). Catalysed by pyruvate dehydrogenase E1 component subunit alpha: pdhA (FHE72_08995); pyruvate dehydrogenase E1 component subunit beta: FHE72_09000.
Step 2: 2-(alpha-Hydroxyethyl)thiamine diphosphate + Enzyme N6-(lipoyl)lysine <=> [Dihydrolipoyllysine-residue acetyltransferase] S-acetyldihydrolipoyllysine + Thiamin diphosphate (R03270, EC 1.2.4.1). Catalysed by pyruvate dehydrogenase E1 component subunit alpha: pdhA; pyruvate dehydrogenase E1 component subunit beta: FHE72_09000.
Step 3: [Dihydrolipoyllysine-residue acetyltransferase] S-acetyldihydrolipoyllysine <=> Acetyl-CoA + Enzyme N6-(dihydrolipoyl)lysine. Acetyl-CoA + Enzyme N6-(dihydrolipoyl)lysine <=> CoA + [Dihydrolipoyllysine-residue acetyltransferase] S-acetyldihydrolipoyllysine (R02569, EC 2.3.1.12). Catalysed by pyruvate dehydrogenase E2 component (dihydrolipoyllysine-residue acetyltransferase): FHE72_09005.
* Alternative to steps 1-3: Pyruvate => Acetyl-CoA. Pyruvate + CoA + NAD+ <=> Acetyl-CoA + CO2 + NADH + H+ (R00209, EC 1.2.1.104). Catalysed by pyruvate dehydrogenase E1 component subunit alpha: pdhA; pyruvate dehydrogenase E1 component subunit beta: FHE72_09000; dihydrolipoyl dehydrogenase: lpdA (FHE72_02675), lpdA (FHE72_09010), lpdA (FHE72_14600); pyruvate dehydrogenase E2 component (dihydrolipoyllysine-residue acetyltransferase): FHE72_09005. Alternatively: 2 Reduced ferredoxin + Acetyl-CoA + CO2 + 2 H+ <=> 2 Oxidized ferredoxin + Pyruvate + CoA (R01196, EC 1.2.7.11). Catalysed by 2-oxoglutarate/2-oxoacid ferredoxin oxidoreductase subunit alpha: FHE72_10205; 2-oxoglutarate/2-oxoacid ferredoxin oxidoreductase subunit beta: FHE72_10210.
Step 4: Enzyme N6-(dihydrolipoyl)lysine <=> Enzyme N6-(lipoyl)lysine. Enzyme N6-(dihydrolipoyl)lysine + NAD+ <=> Enzyme N6-(lipoyl)lysine + NADH + H+ (R07618, EC 1.8.1.4). Catalysed by dihydrolipoyl dehydrogenase: lpdA.

Further reactions:
* Oxaloacetate => Phosphoenolpyruvate. ATP + Oxaloacetate <=> ADP + Phosphoenolpyruvate + CO2 (R00341, EC 4.1.1.49). Catalysed by phosphoenolpyruvate carboxykinase (ATP): pckA (FHE72_18530).
* alpha-D-Glucose <=> beta-D-Glucose (R01602, EC 5.1.3.3). Catalysed by aldose 1-epimerase: FHE72_21755.
* beta-D-Glucose => beta-D-Glucose 6-phosphate. ATP + beta-D-Glucose <=> ADP + beta-D-Glucose 6-phosphate (R01600, EC 2.7.1.2). Catalysed by glucokinase: FHE72_14920.
* alpha-D-Glucose 6-phosphate <=> beta-D-Glucose 6-phosphate (R02739, EC 5.3.1.9). Catalysed by glucose-6-phosphate isomerase: FHE72_19370.
* alpha-D-Glucose 6-phosphate <=> beta-D-Fructose 6-phosphate (R02740, EC 5.3.1.9). Catalysed by glucose-6-phosphate isomerase: FHE72_19370.
* Acetate => Acetyl-CoA. ATP + Acetate + CoA <=> AMP + Diphosphate + Acetyl-CoA (R00235, EC 6.2.1.1). Catalysed by acetyl-CoA synthetase: FHE72_18035, acsA (FHE72_18145).
* Acetaldehyde <=> Acetate. Acetaldehyde + NAD+ + H2O <=> Acetate + NADH + H+ (R00710, EC 1.2.1.3). Catalysed by aldehyde dehydrogenase (NAD+): FHE72_02605, FHE72_12790, FHE72_19385.
* Acetaldehyde <=> Acetate. Acetaldehyde + NADP+ + H2O <=> Acetate + NADPH + H+ (R00711, EC 1.2.1.-). Catalysed by aldehyde dehydrogenase: FHE72_19410.
* (S)-Lactate <=> Pyruvate. (S)-Lactate + NAD+ <=> Pyruvate + NADH + H+ (R00703, EC 1.1.1.27). Catalysed by L-lactate dehydrogenase: FHE72_07070.
* Ethanol <=> Acetaldehyde. Ethanol + NADP+ <=> Acetaldehyde + NADPH + H+ (R00746, EC 1.1.1.2). Catalysed by alcohol dehydrogenase (NADP+): FHE72_04290.
* Ethanol <=> Acetaldehyde. Ethanol + NAD+ <=> Acetaldehyde + NADH + H+ (R00754, EC 1.1.1.1). Catalysed by S-(hydroxymethyl)glutathione dehydrogenase / alcohol dehydrogenase: FHE72_05085.
* D-Glucose 1-phosphate <=> alpha-D-Glucose 6-phosphate (R00959, EC 5.4.2.2). Catalysed by phosphoglucomutase: FHE72_07185.
* D-Glucose => alpha-D-Glucose 6-phosphate. Protein N(pi)-phospho-L-histidine + D-Glucose <=> Protein histidine + alpha-D-Glucose 6-phosphate (R02738, EC 2.7.1.199). Catalysed by sugar PTS system EIIA component: FHE72_13455; glucose PTS system EIICBA or EIICB component: FHE72_02020.
* Salicin => Salicin 6-phosphate. Protein N(pi)-phospho-L-histidine + Salicin <=> Protein histidine + Salicin 6-phosphate (R04394, EC 2.7.1.-). Catalysed by sugar PTS system EIIA component: FHE72_13455.
* Salicin 6-phosphate => beta-D-Glucose 6-phosphate. Salicin 6-phosphate + H2O <=> Salicyl alcohol + beta-D-Glucose 6-phosphate (R05134, EC 3.2.1.86). Catalysed by 6-phospho-beta-glucosidase: FHE72_06305, FHE72_21140.
* Arbutin => Arbutin 6-phosphate. Protein N(pi)-phospho-L-histidine + Arbutin <=> Protein histidine + Arbutin 6-phosphate (R05132, EC 2.7.1.-). Catalysed by sugar PTS system EIIA component: FHE72_13455.
* Arbutin 6-phosphate => beta-D-Glucose 6-phosphate. Arbutin 6-phosphate + H2O <=> Hydroquinone + beta-D-Glucose 6-phosphate (R05133, EC 3.2.1.86). Catalysed by 6-phospho-beta-glucosidase: FHE72_06305, FHE72_21140.

Modules complete in this genome:
* Glycolysis, core module involving three-carbon compounds (M00002)
* Glycolysis (Embden-Meyerhof pathway), glucose => pyruvate (M00001)
* Pyruvate oxidation, pyruvate => acetyl-CoA (M00307)
